Tricarboxylic acid cycle in Nilaparvata lugens

Class: Carbohydrate metabolism. Proteins placed by automatic annotation (unreviewed entries).

Sub-pathway: isocitrate from oxaloacetate
Step 1 of 2: citrate synthase (unknown stereospecificity) (EC 2.3.3.16); citrate (Si)-synthase (EC 2.3.3.1). Genes: A0A1I9WLM9
  oxaloacetate + acetyl-CoA + H2O = citrate + CoA + H(+) [RHEA:16845]

Not placed at a step:
Other members. Genes: sdhB (A0A1L1VDW8)
